Type VI secretion system in Delftia acidovorans SPH-1

Genome GCF_000018665.1 (Betaproteobacteria); 19 of 25 orthologous groups present.

- TssA, Type VI secretion system cap component TssA/VasJ/EvfE, contains ImpA_N domain (COG3515): DACI_RS19330 (WP_012205673.1, 345 aa)
- TssB, Type VI secretion system sheath component TssB/VipA/Hcp2 (COG3516): DACI_RS19340 (WP_012205675.1, 180 aa)
- TssC, Type VI secretion system sheath component TssC/VipB (COG3517): DACI_RS19345 (WP_012205676.1, 497 aa)
- TssD, Type VI secretion system tube protein TssD/Hcp (COG3157): DACI_RS19275 (WP_012205662.1, 160 aa)
- TssE, Type VI secretion system baseplate component TssE (COG3518): DACI_RS19375 (WP_012205683.1, 184 aa)
- TssF, Type VI secretion system baseplate component TssF/VasA (COG3519): DACI_RS19380 (WP_012205684.1, 624 aa)
- TssG, Type VI secretion system baseplate component TssG (COG3520): DACI_RS19385 (WP_043781993.1, 396 aa)
- TssI, Type VI secretion system spike component VgrG/TssI (COG3501): DACI_RS01500 (WP_012202239.1, 794 aa), DACI_RS03560 (WP_012202630.1, 792 aa), DACI_RS19425 (WP_012205693.1, 730 aa), DACI_RS22455 (WP_012206259.1, 171 aa), DACI_RS22570 (WP_012206282.1, 778 aa)
- TssJ, Type VI secretion system outer membrane lipoprotein TssJ/VasD/EvfM/SciN (COG3521): DACI_RS19305 (WP_012205668.1, 199 aa)
- TssK, Type VI secretion system baseplate component TssK/ImpJ/VasE (COG3522): DACI_RS19310 (WP_012205669.1, 444 aa)
- TssL, Type VI secretion system membrane component TssL/VasF/DotU (COG3455): DACI_RS19315 (WP_012205670.1, 443 aa)
- TssM, Type VI secretion system membrane component TssM/ImcF/VasK (COG3523): DACI_RS19320 (WP_012205671.1, 1218 aa)
- Fha1, Type VI secretion system component, contains N-terminal FHA domain (COG3456): DACI_RS19295 (WP_012205666.1, 681 aa)
- PAAR, Type VI secretion system tip component, contains N-terminal Pro-Ala-Ala-Arg (PAAR) domain (COG4104): DACI_RS03565 (WP_043780510.1, 103 aa)
- TagF, Type VI secretion system regulator TagF/ImpM/SciT (COG3913): DACI_RS19325 (WP_012205672.1, 234 aa)
- TagJ, Type VI secretion system component TagJ/ImpE (COG4455): DACI_RS19365 (WP_012205681.1, 269 aa)
- Tsi6, T6SS-secreted immunity protein Tse6 of the Tse6-Tsi6 toxin-antitoxin module, (COG6042): DACI_RS15475 (WP_012204929.1, 94 aa)
- TsiV, Type VI secretion system immunity protein TsiV (COG6046): DACI_RS32450 (WP_225971031.1, 362 aa), DACI_RS32455 (WP_012202636.1, 369 aa)
- Tae4, Type VI secretion system amidase effector protein Tae4 (COG6044): DACI_RS31585 (WP_080518216.1, 152 aa)
Not found in this genome: TssN (COG6047), TssO (COG6048), TagO (COG6040), Tai4 (COG6045), Tsi6 (COG6043), VasL (COG6041)
